One subsystem of EMBL GEMs Nioella nitratireducens SSW136, a genome-scale metabolic model of Nioella nitratireducens SSW136: 113 reactions and 17 genes.
The model file names no subsystems; reactions are grouped by the subsystem or pathway that their identifiers have in BiGG, VMH, KEGG or MetaCyc, so a group may be only a fragment of its pathway.

reaction | equation | compartment | EC | gene rule | PMID
Acyl-(acyl carrier protein):phosphate acyltransferase (C12:0) | Dodecanoyl-ACP (n-C12:0ACP) + H+ + Phosphate → Acyl carrier protein + Dodecanoly-phosphate (n-C12:0) | cytosol | - | WP_071674829.1 or (WP_071674829.1 and WP_071674857.1) | -
Acyl-phosphate:glycerol-3-phosphate acyltransferase (C12:0) | Dodecanoly-phosphate (n-C12:0) + Glycerol 3-phosphate → 1-dodecanoyl-sn-glycerol 3-phosphate + H+ + Phosphate | cytosol | - | WP_071674503.1 | -
1-tetradecanoyl-sn-glycerol 3-phosphate O-acyltransferase (n-C12:0) | 1-dodecanoyl-sn-glycerol 3-phosphate + Dodecanoyl-ACP (n-C12:0ACP) → Acyl carrier protein + 1,2-didodecanoyl-sn-glycerol 3-phosphate | cytosol | 2.3.1.51 | WP_071673005.1 | -
CDP-diacylglycerol synthetase (n-C12:0) | CTP + H+ + 1,2-didodecanoyl-sn-glycerol 3-phosphate → CDP-1,2-didodecanoylglycerol + Diphosphate | cytosol | 2.7.7.41 | WP_071675424.1 | -
Phosphatidylglycerol synthase (n-C12:0) | CDP-1,2-didodecanoylglycerol + Glycerol 3-phosphate → CMP + H+ + Phosphatidylglycerophosphate (didodecanoyl, n-C12:0) | cytosol | 2.7.8.5 | WP_071673763.1 | -
Phosphatidylglycerol phosphate phosphatase (n-C14:0) | H2O + Phosphatidylglycerophosphate (didodecanoyl, n-C12:0) → Phosphatidylglycerol (didodecanoyl, n-C12:0) + Phosphate | cytosol | 3.1.3.27 | WP_071675022.1 | -
Acylphosphatase (C12:0) | Dodecanoly-phosphate (n-C12:0) + H2O → Dodecanoate (n-C12:0) + 2 H+ + Phosphate | cytosol | - | WP_071672838.1 | -
2-acyl-glycerophospho-ethanolamine acyltransferase (n-C12:0) | 2-Acyl-sn-glycero-3-phosphoethanolamine (n-C12:0) + ATP + Dodecanoate (n-C12:0) → AMP + Phosphatidylethanolamine (didodecanoyl, n-C12:0) + Diphosphate | cytosol | - | WP_071673774.1 | -
Acyl-(acyl carrier protein):phosphate acyltransferase (C14:0) | H+ + Myristoyl-ACP (n-C14:0ACP) + Phosphate → Acyl carrier protein + Tetradecanoyl-phosphate (n-C14:0) | cytosol | - | WP_071674829.1 or (WP_071674829.1 and WP_071674857.1) | -
Acyl-phosphate:glycerol-3-phosphate acyltransferase (C14:0) | Glycerol 3-phosphate + Tetradecanoyl-phosphate (n-C14:0) → 1-tetradecanoyl-sn-glycerol 3-phosphate + H+ + Phosphate | cytosol | - | WP_071674503.1 | -
1-tetradecanoyl-sn-glycerol 3-phosphate O-acyltransferase (n-C14:0) | 1-tetradecanoyl-sn-glycerol 3-phosphate + Myristoyl-ACP (n-C14:0ACP) → Acyl carrier protein + 1,2-ditetradecanoyl-sn-glycerol 3-phosphate | cytosol | 2.3.1.51 | WP_071673005.1 | -
CDP-diacylglycerol synthetase (n-C14:0) | CTP + H+ + 1,2-ditetradecanoyl-sn-glycerol 3-phosphate → CDP-1,2-ditetradecanoylglycerol + Diphosphate | cytosol | 2.7.7.41 | WP_071675424.1 | -
Phosphatidylglycerol synthase (n-C14:0) | CDP-1,2-ditetradecanoylglycerol + Glycerol 3-phosphate → CMP + H+ + Phosphatidylglycerophosphate (ditetradecanoyl, n-C14:0) | cytosol | - | WP_071673763.1 | -
Phosphatidylglycerol phosphate phosphatase (n-C14:0) | H2O + Phosphatidylglycerophosphate (ditetradecanoyl, n-C14:0) → Phosphatidylglycerol (ditetradecanoyl, n-C14:0) + Phosphate | cytosol | - | WP_071675022.1 | -
Acylphosphatase (C14:0) | H2O + Tetradecanoyl-phosphate (n-C14:0) → 2 H+ + Phosphate + Tetradecanoate (n-C14:0) | cytosol | - | WP_071672838.1 | -
2-acyl-glycerophospho-ethanolamine acyltransferase (n-C14:0) | 2-Acyl-sn-glycero-3-phosphoethanolamine (n-C14:0) + ATP + Tetradecanoate (n-C14:0) → AMP + Phosphatidylethanolamine (ditetradecanoyl, n-C14:0) + Diphosphate | cytosol | - | WP_071673774.1 | -
Acyl-(acyl carrier protein):phosphate acyltransferase (C14:1) | H+ + Phosphate + Cis-tetradec-7-enoyl-[acyl-carrier protein] (n-C14:1) → Acyl carrier protein + Tetradecanoyl-phosphate (n-C14:1) | cytosol | - | WP_071674829.1 or (WP_071674829.1 and WP_071674857.1) | -
Acyl-phosphate:glycerol-3-phosphate acyltransferase (C14:1) | Glycerol 3-phosphate + Tetradecanoyl-phosphate (n-C14:1) → 1-tetradec-7-enoyl-sn-glycerol 3-phosphate + H+ + Phosphate | cytosol | - | WP_071674503.1 | -
1-tetradec-7-enoyl-sn-glycerol 3-phosphate O-acyltransferase (n-C14:1) | 1-tetradec-7-enoyl-sn-glycerol 3-phosphate + Cis-tetradec-7-enoyl-[acyl-carrier protein] (n-C14:1) → Acyl carrier protein + 1,2-ditetradec-7-enoyl-sn-glycerol 3-phosphate | cytosol | 2.3.1.51 | WP_071673005.1 | -
CDP-diacylglycerol synthetase (n-C14:1) | CTP + H+ + 1,2-ditetradec-7-enoyl-sn-glycerol 3-phosphate → CDP-1,2-ditetradec-7-enoylglycerol + Diphosphate | cytosol | 2.7.7.41 | WP_071675424.1 | -
Phosphatidylglycerol synthase (n-C14:1) | CDP-1,2-ditetradec-7-enoylglycerol + Glycerol 3-phosphate → CMP + H+ + Phosphatidylglycerophosphate (ditetradec-7-enoyl, n-C14:1) | cytosol | - | WP_071673763.1 | -
Phosphatidylglycerol phosphate phosphatase (n-C14:1) | H2O + Phosphatidylglycerophosphate (ditetradec-7-enoyl, n-C14:1) → Phosphatidylglycerol (ditetradec-7-enoyl, n-C14:1) + Phosphate | cytosol | - | WP_071675022.1 | -
Acylphosphatase (C14:1) | H2O + Tetradecanoyl-phosphate (n-C14:1) → 2 H+ + Phosphate + Tetradecenoate (n-C14:1) | cytosol | - | WP_071672838.1 | -
2-acyl-glycerophospho-ethanolamine acyltransferase (n-C14:1) | 2-Acyl-sn-glycero-3-phosphoethanolamine (n-C14:1) + ATP + Tetradecenoate (n-C14:1) → AMP + Phosphatidylethanolamine (ditetradec-7-enoyl, n-C14:1) + Diphosphate | cytosol | - | WP_071673774.1 | -
Acyl-(acyl carrier protein):phosphate acyltransferase (C16:0) | H+ + Palmitoyl-ACP (n-C16:0ACP) + Phosphate → Acyl carrier protein + Hexadecanoyl-phosphate (n-C16:0) | cytosol | - | WP_071674829.1 or (WP_071674829.1 and WP_071674857.1) | -
Acyl-phosphate:glycerol-3-phosphate acyltransferase (C16:0) | Glycerol 3-phosphate + Hexadecanoyl-phosphate (n-C16:0) → 1-hexadecanoyl-sn-glycerol 3-phosphate + H+ + Phosphate | cytosol | - | WP_071674503.1 | -
1-hexadecanoyl-sn-glycerol 3-phosphate O-acyltransferase (n-C16:0) | 1-hexadecanoyl-sn-glycerol 3-phosphate + Palmitoyl-ACP (n-C16:0ACP) → Acyl carrier protein + 1,2-dihexadecanoyl-sn-glycerol 3-phosphate | cytosol | 2.3.1.51 | WP_071673005.1 | -
CDP-diacylglycerol synthetase (n-C16:0) | CTP + H+ + 1,2-dihexadecanoyl-sn-glycerol 3-phosphate → CDP-1,2-dihexadecanoylglycerol + Diphosphate | cytosol | 2.7.7.41 | WP_071675424.1 | -
Phosphatidylglycerol synthase (n-C16:0) | CDP-1,2-dihexadecanoylglycerol + Glycerol 3-phosphate → CMP + H+ + Phosphatidylglycerophosphate (dihexadecanoyl, n-C16:0) | cytosol | 2.7.8.5 | WP_071673763.1 | -
Phosphatidylglycerol phosphate phosphatase (n-C16:0) | H2O + Phosphatidylglycerophosphate (dihexadecanoyl, n-C16:0) → Phosphatidylglycerol (dihexadecanoyl, n-C16:0) + Phosphate | cytosol | 3.1.3.27 | WP_071675022.1 | -
Phosphatidylserine syntase (n-C16:0) | CDP-1,2-dihexadecanoylglycerol + L-Serine → CMP + H+ + Phosphatidylserine (dihexadecanoyl, n-C16:0) | cytosol | 2.7.8.8 | WP_071672913.1 or WP_071674813.1 | -
Phosphatidylserine decarboxylase (n-C16:0) | H+ + Phosphatidylserine (dihexadecanoyl, n-C16:0) → CO2 + Phosphatidylethanolamine (dihexadecanoyl, n-C16:0) | cytosol | 4.1.1.65 | WP_071674814.1 | -
Acylphosphatase (C16:0) | H2O + Hexadecanoyl-phosphate (n-C16:0) → 2 H+ + Hexadecanoate (n-C16:0) + Phosphate | cytosol | - | WP_071672838.1 | -
Acyl-(acyl carrier protein):phosphate acyltransferase (C16:1) | H+ + Cis-hexadec-9-enoyl-[acyl-carrier protein] (n-C16:1) + Phosphate → Acyl carrier protein + Hexadecanoyl-phosphate (n-C16:1) | cytosol | - | WP_071674829.1 or (WP_071674829.1 and WP_071674857.1) | -
Acyl-phosphate:glycerol-3-phosphate acyltransferase (C16:1) | Glycerol 3-phosphate + Hexadecanoyl-phosphate (n-C16:1) → 1-hexadec-9-enoyl-sn-glycerol 3-phosphate + H+ + Phosphate | cytosol | - | WP_071674503.1 | -
1-hexadec-7-enoyl-sn-glycerol 3-phosphate O-acyltransferase (n-C16:1) | 1-hexadec-9-enoyl-sn-glycerol 3-phosphate + Cis-hexadec-9-enoyl-[acyl-carrier protein] (n-C16:1) → Acyl carrier protein + 1,2-dihexadec-9-enoyl-sn-glycerol 3-phosphate | cytosol | 2.3.1.51 | WP_071673005.1 | -
CDP-diacylglycerol synthetase (n-C16:1) | CTP + H+ + 1,2-dihexadec-9-enoyl-sn-glycerol 3-phosphate → CDP-1,2-dihexadec-9-enoylglycerol + Diphosphate | cytosol | 2.7.7.41 | WP_071675424.1 | -
Phosphatidylglycerol synthase (n-C16:1) | CDP-1,2-dihexadec-9-enoylglycerol + Glycerol 3-phosphate → CMP + H+ + Phosphatidylglycerophosphate (dihexadec-9-enoyl, n-C16:1) | cytosol | 2.7.8.5 | WP_071673763.1 | -
Phosphatidylglycerol phosphate phosphatase (n-C16:1) | H2O + Phosphatidylglycerophosphate (dihexadec-9-enoyl, n-C16:1) → Phosphatidylglycerol (dihexadec-9-enoyl, n-C16:1) + Phosphate | cytosol | 3.1.3.27 | WP_071675022.1 | -
Acylphosphatase (C16:1) | H2O + Hexadecanoyl-phosphate (n-C16:1) → 2 H+ + Hexadecenoate (n-C16:1) + Phosphate | cytosol | - | WP_071672838.1 | -
2-acyl-glycerophospho-ethanolamine acyltransferase (n-C16:1) | 2-Acyl-sn-glycero-3-phosphoethanolamine (n-C16:1) + ATP + Hexadecenoate (n-C16:1) → AMP + Phosphatidylethanolamine (dihexadec-9enoyl, n-C16:1) + Diphosphate | cytosol | - | WP_071673774.1 | -
Acyl-(acyl carrier protein):phosphate acyltransferase (C18:0) | H+ + Octadecanoyl-ACP (n-C18:0ACP) + Phosphate → Acyl carrier protein + Octadecanoyl-phosphate (n-C18:0) | cytosol | - | WP_071674829.1 or (WP_071674829.1 and WP_071674857.1) | -
Acyl-phosphate:glycerol-3-phosphate acyltransferase (C18:0) | Glycerol 3-phosphate + Octadecanoyl-phosphate (n-C18:0) → 1-octadecanoyl-sn-glycerol 3-phosphate + H+ + Phosphate | cytosol | - | WP_071674503.1 | -
1-octadecanoyl-sn-glycerol 3-phosphate O-acyltransferase (n-C18:0) | 1-octadecanoyl-sn-glycerol 3-phosphate + Octadecanoyl-ACP (n-C18:0ACP) → Acyl carrier protein + 1,2-dioctadecanoyl-sn-glycerol 3-phosphate | cytosol | 2.3.1.51 | WP_071673005.1 | -
CDP-diacylglycerol synthetase (n-C18:0) | CTP + H+ + 1,2-dioctadecanoyl-sn-glycerol 3-phosphate → CDP-1,2-dioctadecanoylglycerol + Diphosphate | cytosol | 2.7.7.41 | WP_071675424.1 | -
Phosphatidylglycerol synthase (n-C18:0) | CDP-1,2-dioctadecanoylglycerol + Glycerol 3-phosphate → CMP + H+ + Phosphatidylglycerophosphate (dioctadecanoyl, n-C18:0) | cytosol | 2.7.8.5 | WP_071673763.1 | -
Phosphatidylglycerol phosphate phosphatase (n-C18:0) | H2O + Phosphatidylglycerophosphate (dioctadecanoyl, n-C18:0) → Phosphatidylglycerol (dioctadecanoyl, n-C18:0) + Phosphate | cytosol | 3.1.3.27 | WP_071675022.1 | -
Phosphatidylserine syntase (n-C18:0) | CDP-1,2-dioctadecanoylglycerol + L-Serine → CMP + H+ + Phosphatidylserine (dioctadecanoyl, n-C18:0) | cytosol | 2.7.8.8 | WP_071672913.1 or WP_071674813.1 | -
Phosphatidylserine decarboxylase (n-C18:0) | H+ + Phosphatidylserine (dioctadecanoyl, n-C18:0) → CO2 + Phosphatidylethanolamine (dioctadecanoyl, n-C18:0) | cytosol | 4.1.1.65 | WP_071674814.1 | -
Acylphosphatase (C18:0) | H2O + Octadecanoyl-phosphate (n-C18:0) → 2 H+ + Octadecanoate (n-C18:0) + Phosphate | cytosol | - | WP_071672838.1 | -
Acyl-(acyl carrier protein):phosphate acyltransferase (C18:1) | H+ + Cis-octadec-11-enoyl-[acyl-carrier protein] (n-C18:1) + Phosphate → Acyl carrier protein + Octadecanoyl-phosphate (n-C18:1) | cytosol | - | WP_071674829.1 or (WP_071674829.1 and WP_071674857.1) | -
Acyl-phosphate:glycerol-3-phosphate acyltransferase (C18:1) | Glycerol 3-phosphate + Octadecanoyl-phosphate (n-C18:1) → 1-octadec-11-enoyl-sn-glycerol 3-phosphate + H+ + Phosphate | cytosol | - | WP_071674503.1 | -
1-octadec-7-enoyl-sn-glycerol 3-phosphate O-acyltransferase (n-C18:1) | 1-octadec-11-enoyl-sn-glycerol 3-phosphate + Cis-octadec-11-enoyl-[acyl-carrier protein] (n-C18:1) → Acyl carrier protein + 1,2-dioctadec-11-enoyl-sn-glycerol 3-phosphate | cytosol | 2.3.1.51 | WP_071673005.1 | -
CDP-diacylglycerol synthetase (n-C18:1) | CTP + H+ + 1,2-dioctadec-11-enoyl-sn-glycerol 3-phosphate → CDP-1,2-dioctadec-11-enoylglycerol + Diphosphate | cytosol | 2.7.7.41 | WP_071675424.1 | -
Phosphatidylglycerol synthase (n-C18:1) | CDP-1,2-dioctadec-11-enoylglycerol + Glycerol 3-phosphate → CMP + H+ + Phosphatidylglycerophosphate (dioctadec-11-enoyl, n-C18:1) | cytosol | 2.7.8.5 | WP_071673763.1 | -
Phosphatidylglycerol phosphate phosphatase (n-C18:1) | H2O + Phosphatidylglycerophosphate (dioctadec-11-enoyl, n-C18:1) → Phosphatidylglycerol (dioctadec-11-enoyl, n-C18:1) + Phosphate | cytosol | 3.1.3.27 | WP_071675022.1 | -
Acylphosphatase (C18:1) | H2O + Octadecanoyl-phosphate (n-C18:1) → 2 H+ + Octadecenoate (n-C18:1) + Phosphate | cytosol | - | WP_071672838.1 | -
2-acyl-glycerophospho-ethanolamine acyltransferase (n-C18:1) | 2-Acyl-sn-glycero-3-phosphoethanolamine (n-C18:1) + ATP + Octadecenoate (n-C18:1) → AMP + Phosphatidylethanolamine (dioctadec-11-enoyl, n-C18:1) + Diphosphate | cytosol | - | WP_071673774.1 | -
Glycerophosphodiester phosphodiesterase (Glycerophosphocholine) | Sn-Glycero-3-phosphocholine + H2O → Choline + Glycerol 3-phosphate + H+ | cytosol | 3.1.4.46 | WP_071673418.1 or WP_071674509.1 | -
Glycerol-3-phosphate acyltransferase (C12:0) | Dodecanoyl-ACP (n-C12:0ACP) + Glycerol 3-phosphate → 1-dodecanoyl-sn-glycerol 3-phosphate + Acyl carrier protein | cytosol | 2.3.1.15 | WP_071673869.1 | -
Glycerol-3-phosphate acyltransferase (C16:0) | Glycerol 3-phosphate + Palmitoyl-ACP (n-C16:0ACP) → 1-hexadecanoyl-sn-glycerol 3-phosphate + Acyl carrier protein | cytosol | 2.3.1.15 | WP_071673869.1 | -
Glycerol-3-phosphate acyltransferase (C16:1) | Glycerol 3-phosphate + Cis-hexadec-9-enoyl-[acyl-carrier protein] (n-C16:1) → 1-hexadec-9-enoyl-sn-glycerol 3-phosphate + Acyl carrier protein | cytosol | 2.3.1.15 | WP_071673869.1 | -
Glycerol-3-phosphate acyltransferase (C18:0) | Glycerol 3-phosphate + Octadecanoyl-ACP (n-C18:0ACP) → 1-octadecanoyl-sn-glycerol 3-phosphate + Acyl carrier protein | cytosol | 2.3.1.15 | WP_071673869.1 | -
Glycerol-3-phosphate acyltransferase (C18:1) | Glycerol 3-phosphate + Cis-octadec-11-enoyl-[acyl-carrier protein] (n-C18:1) → 1-octadec-11-enoyl-sn-glycerol 3-phosphate + Acyl carrier protein | cytosol | 2.3.1.15 | WP_071673869.1 | -
Glycerol-3-phosphate dehydrogenase (NAD) | Glycerol 3-phosphate + NAD+ ⇌ Dihydroxyacetone phosphate + H+ + NADH | cytosol | 1.1.1.94 | WP_071674486.1 | -
Glycerophosphodiester phosphodiesterase (Glycerophosphoethanolamine) | Sn-Glycero-3-phosphoethanolamine + H2O → Ethanolamine + Glycerol 3-phosphate + H+ | cytosol | 3.1.4.46 | WP_071673418.1 or WP_071674509.1 | -
Glycerophosphodiester phosphodiesterase (Glycerophosphoserine) | Glycerophosphoserine + H2O → Glycerol 3-phosphate + H+ + L-Serine | cytosol | 3.1.4.46 | WP_071673418.1 or WP_071674509.1 | -
Glycerophosphodiester phosphodiesterase (Glycerophosphoglycerol) | Glycerophosphoglycerol + H2O → Glycerol + Glycerol 3-phosphate + H+ | cytosol | 3.1.4.46 | WP_071673418.1 or WP_071674509.1 | -
Glycerophosphodiester phosphodiesterase (Glycerophosphoinositol) | Sn-Glycero-3-phospho-1-inositol + H2O → Glycerol 3-phosphate + H+ + Myo-Inositol | cytosol | 3.1.4.44 | WP_071673418.1 or WP_071674509.1 | -
Phosphatidylglycerol phosphate phosphatase (periplasm, n-C14:0) | H2O + Phosphatidylglycerophosphate (didodecanoyl, n-C12:0) → Phosphatidylglycerol (didodecanoyl, n-C12:0) + Phosphate | periplasm | 3.1.3.27 | WP_071675022.1 | -
Phospholipase A2 (phosphatidylglycerol, n-C12:0) (periplasm) | H2O + Phosphatidylglycerol (didodecanoyl, n-C12:0) → 1-Acyl-sn-glycero-3-phosphoglycerol (n-C12:0) + Dodecanoate (n-C12:0) + H+ | periplasm | - | - | -
Lysophospholipase L1 (2-acylglycerophosphoglycerol, n-C12:0) (periplasm) | 1-Acyl-sn-glycero-3-phosphoglycerol (n-C12:0) + H2O → Dodecanoate (n-C12:0) + Glycerophosphoglycerol + H+ | periplasm | - | WP_071673947.1 | -
Phosphatidylglycerol phosphate phosphatase (periplasm, n-C14:0) | H2O + Phosphatidylglycerophosphate (ditetradecanoyl, n-C14:0) → Phosphatidylglycerol (ditetradecanoyl, n-C14:0) + Phosphate | periplasm | - | WP_071675022.1 | -
Phospholipase A2 (phosphatidylglycerol, n-C14:0) (periplasm) | H2O + Phosphatidylglycerol (ditetradecanoyl, n-C14:0) → 1-Acyl-sn-glycero-3-phosphoglycerol (n-C14:0) + H+ + Tetradecanoate (n-C14:0) | periplasm | - | - | -
Lysophospholipase L1 (2-acylglycerophosphoglycerol, n-C14:0) (periplasm) | 1-Acyl-sn-glycero-3-phosphoglycerol (n-C14:0) + H2O → Glycerophosphoglycerol + H+ + Tetradecanoate (n-C14:0) | periplasm | - | WP_071673947.1 | -
Phosphatidylglycerol phosphate phosphatase (periplasm, n-C14:1) | H2O + Phosphatidylglycerophosphate (ditetradec-7-enoyl, n-C14:1) → Phosphatidylglycerol (ditetradec-7-enoyl, n-C14:1) + Phosphate | periplasm | - | WP_071675022.1 | -
Phospholipase A2 (phosphatidylglycerol, n-C14:1) (periplasm) | H2O + Phosphatidylglycerol (ditetradec-7-enoyl, n-C14:1) → 1-Acyl-sn-glycero-3-phosphoglycerol (n-C14:1) + H+ + Tetradecenoate (n-C14:1) | periplasm | - | - | -
Lysophospholipase L1 (2-acylglycerophosphoglycerol, n-C14:1) (periplasm) | 1-Acyl-sn-glycero-3-phosphoglycerol (n-C14:1) + H2O → Glycerophosphoglycerol + H+ + Tetradecenoate (n-C14:1) | periplasm | - | WP_071673947.1 | -
Phosphatidylglycerol phosphate phosphatase (periplasm, n-C16:0) | H2O + Phosphatidylglycerophosphate (dihexadecanoyl, n-C16:0) → Phosphatidylglycerol (dihexadecanoyl, n-C16:0) + Phosphate | periplasm | 3.1.3.27 | WP_071675022.1 | -
Phospholipase A2 (phosphatidylglycerol, n-C16:0) (periplasm) | H2O + Phosphatidylglycerol (dihexadecanoyl, n-C16:0) → 1-Acyl-sn-glycero-3-phosphoglycerol (n-C16:0) + H+ + Hexadecanoate (n-C16:0) | periplasm | - | - | -
Lysophospholipase L1 (2-acylglycerophosphoglycerol, n-C16:0) (periplasm) | 1-Acyl-sn-glycero-3-phosphoglycerol (n-C16:0) + H2O → Glycerophosphoglycerol + H+ + Hexadecanoate (n-C16:0) | periplasm | - | WP_071673947.1 | -
Phosphatidylglycerol phosphate phosphatase (periplasm, n-C16:1) | H2O + Phosphatidylglycerophosphate (dihexadec-9-enoyl, n-C16:1) → Phosphatidylglycerol (dihexadec-9-enoyl, n-C16:1) + Phosphate | periplasm | 3.1.3.27 | WP_071675022.1 | -
Phospholipase A2 (phosphatidylglycerol, n-C16:1) (periplasm) | H2O + Phosphatidylglycerol (dihexadec-9-enoyl, n-C16:1) → 1-Acyl-sn-glycero-3-phosphoglycerol (n-C16:1) + H+ + Hexadecenoate (n-C16:1) | periplasm | - | - | -
Lysophospholipase L1 (2-acylglycerophosphoglycerol, n-C16:1) (periplasm) | 1-Acyl-sn-glycero-3-phosphoglycerol (n-C16:1) + H2O → Glycerophosphoglycerol + H+ + Hexadecenoate (n-C16:1) | periplasm | - | WP_071673947.1 | -
Phosphatidylglycerol phosphate phosphatase (periplasm, n-C18:0) | H2O + Phosphatidylglycerophosphate (dioctadecanoyl, n-C18:0) → Phosphatidylglycerol (dioctadecanoyl, n-C18:0) + Phosphate | periplasm | 3.1.3.27 | WP_071675022.1 | -
Phospholipase A2 (phosphatidylglycerol, n-C18:0) (periplasm) | H2O + Phosphatidylglycerol (dioctadecanoyl, n-C18:0) → 1-Acyl-sn-glycero-3-phosphoglycerol (n-C18:0) + H+ + Octadecanoate (n-C18:0) | periplasm | - | - | -
Lysophospholipase L1 (2-acylglycerophosphoglycerol, n-C18:0) (periplasm) | 1-Acyl-sn-glycero-3-phosphoglycerol (n-C18:0) + H2O → Glycerophosphoglycerol + H+ + Octadecanoate (n-C18:0) | periplasm | - | WP_071673947.1 | -
Phosphatidylglycerol phosphate phosphatase (periplasm, n-C18:1) | H2O + Phosphatidylglycerophosphate (dioctadec-11-enoyl, n-C18:1) → Phosphatidylglycerol (dioctadec-11-enoyl, n-C18:1) + Phosphate | periplasm | 3.1.3.27 | WP_071675022.1 | -
Phospholipase A2 (phosphatidylglycerol, n-C18:1) (periplasm) | H2O + Phosphatidylglycerol (dioctadec-11-enoyl, n-C18:1) → 1-Acyl-sn-glycero-3-phosphoglycerol (n-C18:1) + H+ + Octadecenoate (n-C18:1) | periplasm | - | - | -
Lysophospholipase L1 (2-acylglycerophosphoglycerol, n-C18:1) (periplasm) | 1-Acyl-sn-glycero-3-phosphoglycerol (n-C18:1) + H2O → Glycerophosphoglycerol + H+ + Octadecenoate (n-C18:1) | periplasm | - | WP_071673947.1 | -
Phospholipase A1 (phosphatidylethanolamine, n-C12:0) (periplasm) | H2O + Phosphatidylethanolamine (didodecanoyl, n-C12:0) → 2-Acyl-sn-glycero-3-phosphoethanolamine (n-C12:0) + Dodecanoate (n-C12:0) + H+ | periplasm | - | - | -
Phospholipase A1 (phosphatidylethanolamine, n-C14:0) (periplasm) | H2O + Phosphatidylethanolamine (ditetradecanoyl, n-C14:0) → 2-Acyl-sn-glycero-3-phosphoethanolamine (n-C14:0) + H+ + Tetradecanoate (n-C14:0) | periplasm | - | - | -
Phospholipase A1 (phosphatidylethanolamine, n-C14:1) (periplasm) | H2O + Phosphatidylethanolamine (ditetradec-7-enoyl, n-C14:1) → 2-Acyl-sn-glycero-3-phosphoethanolamine (n-C14:1) + H+ + Tetradecenoate (n-C14:1) | periplasm | - | - | -
Phospholipase A1 (phosphatidylethanolamine, n-C16:1) (periplasm) | H2O + Phosphatidylethanolamine (dihexadec-9enoyl, n-C16:1) → 2-Acyl-sn-glycero-3-phosphoethanolamine (n-C16:1) + H+ + Hexadecenoate (n-C16:1) | periplasm | - | - | -
Phospholipase A1 (phosphatidylethanolamine, n-C18:1) (periplasm) | H2O + Phosphatidylethanolamine (dioctadec-11-enoyl, n-C18:1) → 2-Acyl-sn-glycero-3-phosphoethanolamine (n-C18:1) + H+ + Octadecenoate (n-C18:1) | periplasm | - | - | -
Phospholipase A2 (phosphatidate, n-C12:0) (periplasm) | H2O + 1,2-didodecanoyl-sn-glycerol 3-phosphate → 1-dodecanoyl-sn-glycerol 3-phosphate + Dodecanoate (n-C12:0) + H+ | periplasm | 3.1.1.4 | - | -
Lysophospholipase L1 (2-acylglycerophosphotidate, n-C12:0) (periplasm) | 1-dodecanoyl-sn-glycerol 3-phosphate + H2O → Dodecanoate (n-C12:0) + Glycerol 3-phosphate + H+ | periplasm | 3.1.1.5 | WP_071673947.1 | -
Phospholipase A2 (phosphatidate, n-C14:0) (periplasm) | H2O + 1,2-ditetradecanoyl-sn-glycerol 3-phosphate → 1-tetradecanoyl-sn-glycerol 3-phosphate + H+ + Tetradecanoate (n-C14:0) | periplasm | 3.1.1.4 | - | -
Lysophospholipase L1 (2-acylglycerophosphotidate, n-C14:0) (periplasm) | 1-tetradecanoyl-sn-glycerol 3-phosphate + H2O → Glycerol 3-phosphate + H+ + Tetradecanoate (n-C14:0) | periplasm | 3.1.1.5 | WP_071673947.1 | -
Phospholipase A2 (phosphatidate, n-C14:1) (periplasm) | H2O + 1,2-ditetradec-7-enoyl-sn-glycerol 3-phosphate → 1-tetradec-7-enoyl-sn-glycerol 3-phosphate + H+ + Tetradecenoate (n-C14:1) | periplasm | 3.1.1.4 | - | -
Lysophospholipase L1 (2-acylglycerophosphotidate, n-C14:1) (periplasm) | 1-tetradec-7-enoyl-sn-glycerol 3-phosphate + H2O → Glycerol 3-phosphate + H+ + Tetradecenoate (n-C14:1) | periplasm | 3.1.1.5 | WP_071673947.1 | -
Phospholipase A2 (phosphatidate, n-C16:0) (periplasm) | H2O + 1,2-dihexadecanoyl-sn-glycerol 3-phosphate → 1-hexadecanoyl-sn-glycerol 3-phosphate + H+ + Hexadecanoate (n-C16:0) | periplasm | 3.1.1.4 | - | -
Lysophospholipase L1 (2-acylglycerophosphotidate, n-C16:0) (periplasm) | 1-hexadecanoyl-sn-glycerol 3-phosphate + H2O → Glycerol 3-phosphate + H+ + Hexadecanoate (n-C16:0) | periplasm | 3.1.1.5 | WP_071673947.1 | -
Phospholipase A2 (phosphatidate, n-C16:1) (periplasm) | H2O + 1,2-dihexadec-9-enoyl-sn-glycerol 3-phosphate → 1-hexadec-9-enoyl-sn-glycerol 3-phosphate + H+ + Hexadecenoate (n-C16:1) | periplasm | - | - | -
Lysophospholipase L1 (2-acylglycerophosphotidate, n-C16:1) (periplasm) | 1-hexadec-9-enoyl-sn-glycerol 3-phosphate + H2O → Glycerol 3-phosphate + H+ + Hexadecenoate (n-C16:1) | periplasm | - | WP_071673947.1 | -
Phospholipase A2 (phosphatidate, n-C18:0) (periplasm) | H2O + 1,2-dioctadecanoyl-sn-glycerol 3-phosphate → 1-octadecanoyl-sn-glycerol 3-phosphate + H+ + Octadecanoate (n-C18:0) | periplasm | 3.1.1.4 | - | -
Lysophospholipase L1 (2-acylglycerophosphotidate, n-C18:0) (periplasm) | 1-octadecanoyl-sn-glycerol 3-phosphate + H2O → Glycerol 3-phosphate + H+ + Octadecanoate (n-C18:0) | periplasm | 3.1.1.5 | WP_071673947.1 | -
Phospholipase A2 (phosphatidate, n-C18:1) (periplasm) | H2O + 1,2-dioctadec-11-enoyl-sn-glycerol 3-phosphate → 1-octadec-11-enoyl-sn-glycerol 3-phosphate + H+ + Octadecenoate (n-C18:1) | periplasm | - | - | -
Lysophospholipase L1 (2-acylglycerophosphotidate, n-C18:1) (periplasm) | 1-octadec-11-enoyl-sn-glycerol 3-phosphate + H2O → Glycerol 3-phosphate + H+ + Octadecenoate (n-C18:1) | periplasm | - | WP_071673947.1 | -
Phospholipase A2 (phosphatidylethanolamine, n-C16:0) (periplasm) | H2O + Phosphatidylethanolamine (dihexadecanoyl, n-C16:0) → 1-Acyl-sn-glycero-3-phosphoethanolamine (n-C16:0) + H+ + Hexadecanoate (n-C16:0) | periplasm | - | - | -
Lysophospholipase L1 (2-acylglycerophosphoethanolamine, n-C16:0) (periplasm) | 1-Acyl-sn-glycero-3-phosphoethanolamine (n-C16:0) + H2O → Sn-Glycero-3-phosphoethanolamine + H+ + Hexadecanoate (n-C16:0) | periplasm | - | WP_071673947.1 | -
Phospholipase A2 (phosphatidylethanolamine, n-C18:0) (periplasm) | H2O + Phosphatidylethanolamine (dioctadecanoyl, n-C18:0) → 1-Acyl-sn-glycero-3-phosphoethanolamine (n-C18:0) + H+ + Octadecanoate (n-C18:0) | periplasm | - | - | -
Lysophospholipase L1 (2-acylglycerophosphoethanolamine, n-C18:0) (periplasm) | 1-Acyl-sn-glycero-3-phosphoethanolamine (n-C18:0) + H2O → Sn-Glycero-3-phosphoethanolamine + H+ + Octadecanoate (n-C18:0) | periplasm | - | WP_071673947.1 | -

Genes: WP_071673774.1, WP_071674829.1, WP_071674857.1, WP_071673005.1, WP_071674503.1, WP_071672838.1, WP_071675424.1, WP_071673869.1, WP_071674486.1, WP_071673418.1, WP_071674509.1, WP_071673947.1, WP_071675022.1, WP_071673763.1, WP_071674814.1, WP_071672913.1, WP_071674813.1

Subsystem: Glycerophospholipid metabolism